244447 (GEMsforTrophicLevels): Retinol metabolism
Organism: Cynoglossus semilaevis
84 reactions and 110 genes.

reaction | equation | compartment | EC | gene rule | PMID
NADP-Retinol Dehydrogenase | NADP+ + retinol => H+ + NADPH + retinal | endoplasmic reticulum | 1.1.1.300 | LOC103389427 or LOC103376800 or rdh12 or rdh10a or LOC103392227 or LOC103392243 or dhrs3b | -
Retinal:NAD+ Oxidoreductase | H2O + NAD+ + retinal => 2 H+ + NADH + retinoate | endoplasmic reticulum | 1.2.1.36 | aldh1a2 | -
HMR_6658 | H+ + NADPH + O2 + retinoate => 18-hydroxy-all-trans-retinoate + H2O + NADP+ | endoplasmic reticulum | 1.14.14.1 | ENSCSEG00000002174 or LOC103383478 or LOC103387006 or LOC103387007 or LOC103378914 or cyp1b1 or LOC103380488 or cyp1a or cyp2u1 or cyp4t8 | 12091498, 10823918
HMR_6660 | 9-cis-retinoate <=> retinoate | endoplasmic reticulum | - | - | 9647871
HMR_6662 | 13-cis-retinoate <=> retinoate | endoplasmic reticulum | - | - | 9647871
HMR_6674 | 13-cis-retinal + H2O + NAD+ <=> 2 H+ + NADH + retinoate | endoplasmic reticulum | 1.2.1.36 | aldh1a2 | 10559215
HMR_6701 | H+ + NADPH + O2 + retinoate => 4-hydroxy-all-trans-retinoate + H2O + NADP+ | endoplasmic reticulum | 1.14.-.- | cyp26a1 | -
HMR_6703 | 4-hydroxy-all-trans-retinoate + H+ + NADPH + O2 => 4-oxo-all-trans-retinoate + 2 H2O + NADP+ | endoplasmic reticulum | 1.14.-.- | cyp26b1 | -
HMR_6705 | 4-hydroxy-all-trans-retinoate + UDP-glucuronate => H+ + rac-4-hydroxy-4-O-(beta-D-glucuronide)-all-trans-retinoate + UDP | endoplasmic reticulum | 2.4.1.17 | ENSCSEG00000002606 or ENSCSEG00000002611 or ENSCSEG00000006720 or ENSCSEG00000006722 or LOC103399374 or LOC103379000 or LOC103397977 or LOC103385178 or LOC103379404 or LOC103380456 or ENSCSEG00000013291 or ugt5g1 or ENSCSEG00000014073 or LOC103392321 or ENSCSEG00000018671 or LOC103397605 or LOC103397604 or LOC103397603 or ENSCSEG00000019213 or LOC103395488 | -
HMR_8713 | retinoate + UDP-glucuronate => retinoyl-glucuronide + UDP | endoplasmic reticulum | 2.4.1.17 | ENSCSEG00000002606 or ENSCSEG00000002611 or ENSCSEG00000006720 or ENSCSEG00000006722 or LOC103399374 or LOC103379000 or LOC103397977 or LOC103385178 or LOC103379404 or LOC103380456 or ENSCSEG00000013291 or ugt5g1 or ENSCSEG00000014073 or LOC103392321 or LOC103397605 or LOC103397604 or LOC103397603 or ENSCSEG00000019213 or LOC103395488 | -
HMR_6649 | H+ + NADPH + O2 + retinal => 4-OH-retinal + H2O + NADP+ | endoplasmic reticulum | 1.14.14.1 | cyp1a | 9647871
HMR_6650 | retinal => 9-cis-retinal | endoplasmic reticulum | - | ENSCSEG00000012366 or rbp2a | 9647871
HMR_6652 | 9-cis-retinal + H2O + NAD+ <=> 9-cis-retinoate + 2 H+ + NADH | endoplasmic reticulum | 1.2.1.36 | aldh1a2 | 11007799, 11279029, 10559215
HMR_6665 | 9-cis-retinoate + NADPH + O2 => 4-oxo-9-cis-retinoate + H+ + H2O + NADP+ | endoplasmic reticulum | 1.14.-.- | cyp26b1 | 12091498, 10823918
HMR_6669 | 4-oxo-9-cis-retinoate + UDP-glucuronate => 4-oxo-9-cis-retinoyl-beta-glucuronide + UDP | endoplasmic reticulum | 2.4.1.17 | ENSCSEG00000002606 or ENSCSEG00000002611 or ENSCSEG00000006720 or ENSCSEG00000006722 or LOC103399374 or LOC103379000 or LOC103397977 or LOC103385178 or LOC103379404 or LOC103380456 or ENSCSEG00000013291 or ugt5g1 or ENSCSEG00000014073 or LOC103392321 or ENSCSEG00000018671 or LOC103397605 or LOC103397604 or LOC103397603 or ENSCSEG00000019213 or LOC103395488 | 8295481
HMR_6667 | 9-cis-retinoate + UDP-glucuronate => 9-cis-retinoyl-beta-D-glucuronide + UDP | endoplasmic reticulum | 2.4.1.17 | ENSCSEG00000002606 or ENSCSEG00000002611 or ENSCSEG00000006720 or ENSCSEG00000006722 or LOC103399374 or LOC103379000 or LOC103397977 or LOC103385178 or LOC103379404 or LOC103380456 or ENSCSEG00000013291 or ugt5g1 or ENSCSEG00000014073 or LOC103392321 or ENSCSEG00000018671 or LOC103397605 or LOC103397604 or LOC103397603 or ENSCSEG00000019213 or LOC103395488 | 8295481
HMR_6654 | 9-cis-retinal + H+ + NADPH + O2 => 4-OH-9-cis-retinal + H2O + NADP+ | endoplasmic reticulum | 1.14.14.1 | cyp1a | 9647871
HMR_6656 | 4-OH-9-cis-retinal + H+ + NADPH + O2 => 4-oxo-9-cis-retinal + 2 H2O + NADP+ | endoplasmic reticulum | 1.14.14.1 | cyp1a | -
HMR_6673 | 13-cis-retinal <=> retinal | endoplasmic reticulum | - | - | 9647871
Alcohol Dehydrogenase | NAD+ + retinol => H+ + NADH + retinal | endoplasmic reticulum | 1.1.1.1, 1.1.1.105 | LOC103379262 or LOC103390640 or adhfe1 or rdh5 or LOC103396624 | -
HMR_6642 | H+ + NADPH + O2 + retinol => 4-hydroxyvitamin A1 + H2O + NADP+ | endoplasmic reticulum | 1.14.-.- | cyp26b1 | 9581846
HMR_6644 | 9-cis-retinal + H+ + NADH <=> 9-cis-retinol + NAD+ | cytosol | 1.1.1.105 | LOC103379797 or ENSCSEG00000006409 or rlbp1a or rdh5 or rbp3 or LOC103396624 | -
HMR_6653 | 9-cis-retinal + H+ + NADPH + O2 => 4-OH-9-cis-retinal + H2O + NADP+ | cytosol | 1.14.14.1 | cyp1a | 9647871
HMR_6655 | 4-OH-9-cis-retinal + H+ + NADPH + O2 => 4-oxo-9-cis-retinal + 2 H2O + NADP+ | cytosol | 1.14.14.1 | cyp1a | -
HMR_6663 | 9,13-cis-retinoate <=> 9-cis-retinoate | cytosol | 5.-.-.- | - | 9380738
HMR_6659 | 9-cis-retinoate <=> retinoate | cytosol | - | - | 9647871
HMR_6657 | H+ + NADPH + O2 + retinoate => 18-hydroxy-all-trans-retinoate + H2O + NADP+ | cytosol | 1.14.14.1 | ENSCSEG00000002174 or LOC103383478 or LOC103387006 or LOC103387007 or LOC103378914 or cyp1b1 or LOC103380488 or cyp1a or cyp2u1 or cyp4t8 | 12091498, 10823918
HMR_6700 | H+ + NADPH + O2 + retinoate => 4-hydroxy-all-trans-retinoate + H2O + NADP+ | cytosol | 1.14.-.- | cyp26a1 | -
HMR_6702 | 4-hydroxy-all-trans-retinoate + H+ + NADPH + O2 => 4-oxo-all-trans-retinoate + 2 H2O + NADP+ | cytosol | 1.14.-.- | cyp26b1 | -
HMR_6704 | 4-hydroxy-all-trans-retinoate + UDP-glucuronate => H+ + rac-4-hydroxy-4-O-(beta-D-glucuronide)-all-trans-retinoate + UDP | cytosol | 2.4.1.17 | ENSCSEG00000002606 or ENSCSEG00000002611 or ENSCSEG00000006720 or ENSCSEG00000006722 or LOC103399374 or LOC103379000 or LOC103397977 or LOC103385178 or LOC103379404 or LOC103380456 or ENSCSEG00000013291 or ugt5g1 or ENSCSEG00000014073 or LOC103392321 or ENSCSEG00000018671 or LOC103397605 or LOC103397604 or LOC103397603 or ENSCSEG00000019213 or LOC103395488 | -
HMR_8698 | 2 H+ + NADPH + retinoate <=> H2O + NADP+ + retinal | cytosol | - | - | -
HMR_6646 | H2O + NAD+ + retinal => 2 H+ + NADH + retinoate | cytosol | 1.2.1.36 | aldh1a2 | -
HMR_8703 | O2 + 2 retinoate => 2 4-oxo-13-cis-retinoate | cytosol | - | - | -
HMR_8704 | 13-cis-oxo-retinoate <=> 4-oxo-13-cis-retinoate | cytosol | - | - | -
HMR_8712 | ATP + CoA + retinoate => AMP + PPi + retinoyl-CoA | cytosol | - | - | -
HMR_6648 | H+ + NADPH + O2 + retinal => 4-OH-retinal + H2O + NADP+ | cytosol | 1.14.14.1 | cyp1a | 9647871
HMR_6651 | retinal => 11-cis-retinal | cytosol | - | ENSCSEG00000012366 or rbp2a | -
HMR_6638 | 11-cis-retinal + H+ + NADH <=> 11-cis-retinol + NAD+ | cytosol | 1.1.1.105 | LOC103379797 or ENSCSEG00000006409 or rlbp1a or rdh5 or rbp3 or LOC103396624 | -
HMR_6639 | 11-cis-retinol + PC-LD pool => 1-lysolecithin pool + retinyl-ester | cytosol | 2.3.1.135, 2.3.1.75 | LOC103389580 or LOC103388561 or ENSCSEG00000012366 or dgat2 or rbp2a or dgat1a | -
HMR_6636 | H2O + retinyl-ester => H+ + retinol + fatty acid pool | cytosol | 3.1.1.1, 3.1.1.3 | ENSCSEG00000000899 or LOC103379815 or daglb or ENSCSEG00000001250 or cel.2 or LOC103389307 or dagla or rbp4 or ENSCSEG00000006796 or pnpla2 or LOC103397968 or aadac or LOC103379249 or LOC103396997 or lipea or LOC103394749 or lipeb or LOC103380524 or lipib or LOC103387723 or ENSCSEG00000016868 or ENSCSEG00000017404 or nlgn3b or lipca or lpl2a or lipg | -
HMR_6630 | NADP+ + retinol => H+ + NADPH + retinal | cytosol | 1.1.1.300 | LOC103389427 or LOC103376800 or rdh12 or rdh10a or LOC103392227 or LOC103392243 or dhrs3b | -
HMR 6672 | 13-cis-retinal <=> retinal | cytosol | - | - | 9647871
HMR_6690 | APE + H+ + H2O <=> PE-LD pool + retinal | cytosol | - | - | -
HMR_6691 | A2PE-H2 + H2O <=> APE + H+ + retinal | cytosol | - | - | -
HMR_8702 | 9-cis-retinal <=> retinal | cytosol | - | - | -
HMR_6631 | NAD+ + retinol => H+ + NADH + retinal | cytosol | 1.1.1.1, 1.1.1.105 | LOC103379262 or LOC103390640 or adhfe1 or rdh5 or LOC103396624 | -
HMR_6634 | NADPH + O2 + retinol => 4-oxoretinol + H+ + H2O + NADP+ | cytosol | 1.14.-.- | cyp26a1 | -
HMR_6635 | PC-LD pool + retinol => 1-lysolecithin pool + retinyl-ester | cytosol | 2.3.1.135, 2.3.1.75 | LOC103389580 or LOC103388561 or ENSCSEG00000012366 or dgat2 or rbp2a or dgat1a | -
HMR_6637 | H2O + retinyl-ester => 11-cis-retinol + H+ + fatty acid pool | cytosol | 3.1.1.64 | LOC103399738 or rpe65a | -
HMR_6671 | 11-cis-retinol + palmitoyl-CoA <=> 11-cis-retinyl-palmitate + CoA | cytosol | 2.3.1.75, 2.3.1.76, 2.3.1.135 | LOC103389580 or LOC103388561 or dgat2 or dgat1a | -
HMR_8709 | 11-cis-retinal + H+ + NADPH <=> 11-cis-retinol + NADP+ | cytosol | 1.1.1.105 | LOC103379797 or ENSCSEG00000006409 or rlbp1a or rdh5 or rbp3 or LOC103396624 | -
HMR_8711 | 11-cis-retinol <=> retinol | cytosol | - | - | -
HMR_6640 | retinol => anhydroretinol + H2O | cytosol | 4.2.1.- | rpp14 | 9581846
HMR_6641 | H+ + NADPH + O2 + retinol => 4-hydroxyvitamin A1 + H2O + NADP+ | cytosol | 1.14.-.- | cyp26b1 | 9581846
HMR_6643 | retinol => 9-cis-retinol | cytosol | - | ENSCSEG00000012366 or rbp2a | -
HMR_6645 | retinol => 13-cis-retinol | cytosol | - | ENSCSEG00000012366 or rbp2a | -
HMR_8710 | 13-cis-retinal + H+ + NADH <=> 13-cis-retinol + NAD+ | cytosol | 1.1.1.315 | rdh5 | -
HMR_6664 | 9-cis-retinoate + NADPH + O2 => 4-oxo-9-cis-retinoate + H+ + H2O + NADP+ | cytosol | 1.14.-.- | cyp26b1 | 12091498, 10823918
HMR_6668 | 4-oxo-9-cis-retinoate + UDP-glucuronate <=> 4-oxo-9-cis-retinoyl-beta-glucuronide + UDP | cytosol | 2.4.1.17 | ENSCSEG00000002606 or ENSCSEG00000002611 or ENSCSEG00000006720 or ENSCSEG00000006722 or LOC103399374 or LOC103379000 or LOC103397977 or LOC103385178 or LOC103379404 or LOC103380456 or ENSCSEG00000013291 or ugt5g1 or ENSCSEG00000014073 or LOC103392321 or ENSCSEG00000018671 or LOC103397605 or LOC103397604 or LOC103397603 or ENSCSEG00000019213 or LOC103395488 | 8295481
HMR_6670 | 4-oxo-9-cis-retinoate + H+ + NADPH <=> 9-cis-4-oxo-13,14-dihydro-retinoate + NADP+ | cytosol | 1.1.1.- | LOC103379262 or LOC103379744 or LOC103386861 or cbr4 or LOC103379849 or hsd11b1la or LOC103399936 or LOC103390633 or LOC103390640 or hsd11b2 or rdh14b or dhrs4 or wwox or ENSCSEG00000006409 or ENSCSEG00000008589 or ENSCSEG00000008593 or bdh2 or rdh10a or mdh1b or sdr42e1 or LOC103381690 or akr1a1a or sdr42e2 or LOC103396032 or LOC103396033 or LOC103384179 or htatip2 or hsd17b14 or LOC103396624 or hsd3b7 | 12117568
HMR_6666 | 9-cis-retinoate + UDP-glucuronate => 9-cis-retinoyl-beta-D-glucuronide + UDP | cytosol | 2.4.1.17 | ENSCSEG00000002606 or ENSCSEG00000002611 or ENSCSEG00000006720 or ENSCSEG00000006722 or LOC103399374 or LOC103379000 or LOC103397977 or LOC103385178 or LOC103379404 or LOC103380456 or ENSCSEG00000013291 or ugt5g1 or ENSCSEG00000014073 or LOC103392321 or ENSCSEG00000018671 or LOC103397605 or LOC103397604 or LOC103397603 or ENSCSEG00000019213 or LOC103395488 | 8295481
HMR_6675 | 13-cis-retinal + H2O + NAD+ <=> 13-cis-retinoate + 2 H+ + NADH | cytosol | 1.2.1.36 | aldh1a2 | 10559215, 11007799
HMR_6679 | 13-cis-retinoate + UDP-glucuronate => 13-cis-retinoyl-glucuronide + UDP | cytosol | 2.4.1.17 | ENSCSEG00000002606 or ENSCSEG00000002611 or ENSCSEG00000006720 or ENSCSEG00000006722 or LOC103399374 or LOC103379000 or LOC103397977 or LOC103385178 or LOC103379404 or LOC103380456 or ENSCSEG00000013291 or ugt5g1 or ENSCSEG00000014073 or LOC103392321 or ENSCSEG00000018671 or LOC103397605 or LOC103397604 or LOC103397603 or ENSCSEG00000019213 or LOC103395488 | 10702251
HMR_6681 | 13-cis-retinoate + H+ + NADPH + O2 => 4-oxo-13-cis-retinoate + H2O + NADP+ | cytosol | 1.14.-.- | cyp26b1 | 12091498, 10823918
HMR_6683 | 13-cis-retinoate + H+ + NADPH + O2 => 5,6-epoxy-13-cis-retinoate + H2O + NADP+ | cytosol | 1.14.-.- | cyp26b1 | 11221542
HMR_6685 | 5,6-epoxy-13-cis-retinoate + UDP-glucuronate => rac-5,6-epoxy-retinoyl-beta-D-glucuronide + UDP | cytosol | 2.4.1.17 | ENSCSEG00000002606 or ENSCSEG00000002611 or ENSCSEG00000006720 or ENSCSEG00000006722 or LOC103399374 or LOC103379000 or LOC103397977 or LOC103385178 or LOC103379404 or LOC103380456 or ENSCSEG00000013291 or ugt5g1 or ENSCSEG00000014073 or LOC103392321 or ENSCSEG00000018671 or LOC103397605 or LOC103397604 or LOC103397603 or ENSCSEG00000019213 or LOC103395488 | 10702251
HMR_6687 | 13-cis-retinoate + H+ + NADPH + O2 => 5,8-epoxy-13-cis-retinoate + H2O + NADP+ | cytosol | 1.14.-.- | cyp26b1 | 11221542
HMR_8699 | 13-cis-retinal + H2O + NADP+ <=> 13-cis-retinoate + 2 H+ + NADPH | cytosol | - | - | -
HMR_8706 | 2 13-cis-retinoate + O2 => 2 13-cis-oxo-retinoate | cytosol | - | - | -
HMR_6676 | 13-cis-retinal + H2O + NAD+ <=> 13-cis-retinoate + 2 H+ + NADH | endoplasmic reticulum | 1.2.1.36 | aldh1a2 | 10559215, 11007799
HMR_6680 | 13-cis-retinoate + UDP-glucuronate => 13-cis-retinoyl-beta-D-glucuronide + UDP | endoplasmic reticulum | 2.4.1.17 | ENSCSEG00000002606 or ENSCSEG00000002611 or ENSCSEG00000006720 or ENSCSEG00000006722 or LOC103399374 or LOC103379000 or LOC103397977 or LOC103385178 or LOC103379404 or LOC103380456 or ENSCSEG00000013291 or ugt5g1 or ENSCSEG00000014073 or LOC103392321 or ENSCSEG00000018671 or LOC103397605 or LOC103397604 or LOC103397603 or ENSCSEG00000019213 or LOC103395488 | 10702251
HMR_6682 | 13-cis-retinoate + H+ + NADPH + O2 => 4-oxo-13-cis-retinoate + H2O + NADP+ | endoplasmic reticulum | 1.14.-.- | cyp26b1 | 12091498, 10823918
HMR_6684 | 13-cis-retinoate + H+ + NADPH + O2 => 5,6-epoxy-13-cis-retinoate + H2O + NADP+ | endoplasmic reticulum | 1.14.-.- | cyp26b1 | 11221542
HMR_6686 | 5,6-epoxy-13-cis-retinoate + UDP-glucuronate => rac-5,6-epoxy-retinoyl-beta-D-glucuronide + UDP | endoplasmic reticulum | 2.4.1.17 | ENSCSEG00000002606 or ENSCSEG00000002611 or ENSCSEG00000006720 or ENSCSEG00000006722 or LOC103399374 or LOC103379000 or LOC103397977 or LOC103385178 or LOC103379404 or LOC103380456 or ENSCSEG00000013291 or ugt5g1 or ENSCSEG00000014073 or LOC103392321 or ENSCSEG00000018671 or LOC103397605 or LOC103397604 or LOC103397603 or ENSCSEG00000019213 or LOC103395488 | 10702251
HMR_8717 | 13-cis-retinoate + UDP-glucuronate => 13-cis-retinoyl-glucuronide + UDP | endoplasmic reticulum | 2.4.1.17 | ENSCSEG00000002606 or ENSCSEG00000002611 or ENSCSEG00000006720 or ENSCSEG00000006722 or LOC103399374 or LOC103379000 or LOC103397977 or LOC103385178 or LOC103379404 or LOC103380456 or ENSCSEG00000013291 or ugt5g1 or ENSCSEG00000014073 or LOC103392321 or LOC103397605 or LOC103397604 or LOC103397603 or ENSCSEG00000019213 or LOC103395488 | -
HMR_6677 | 13-cis-retinal + H+ + NADPH + O2 => 4-OH-13-cis-retinal + H2O + NADP+ | cytosol | 1.14.-.- | cyp26a1 | 9647871
HMR_6678 | 13-cis-retinal + H+ + NADPH + O2 => 4-OH-13-cis-retinal + H2O + NADP+ | endoplasmic reticulum | 1.14.-.- | cyp26a1 | 9647871
HMR_6692 | A2PE-H2 + FAD <=> A2PE + FADH2 | cytosol | - | - | -
HMR_6693 | A2PE + H2O <=> H+ + N-retinylidene-N-retinylethanolamine + phosphatidate-LD-PE pool | cytosol | - | - | -
HMR_6694 | N-retinylidene-N-retinylethanolamine <=> iso-A2E(13-cis) | cytosol | - | - | 10852960, 11756445
HMR_6695 | N-retinylidene-N-retinylethanolamine <=> iso-A2E(11-cis) | cytosol | - | - | 11756445, 10852960
HMR_6697 | N-retinylidene-N-retinylethanolamine <=> iso-A2E(9-cis) | cytosol | - | - | 10852960, 11756445
HMR_6699 | N-retinylidene-N-retinylethanolamine <=> iso-A2E(9,13-di-cis) | cytosol | - | - | 11756445, 10852960
HMR_8697 | beta-carotene + O2 => 2 retinal | cytosol | 3.1.6.14 | bco1 | -

Genes: LOC103389427, LOC103376800, rdh12, rdh10a, LOC103392227, LOC103392243, dhrs3b, LOC103379262, LOC103390640, adhfe1, rdh5, LOC103396624, cyp26a1, LOC103389580, LOC103388561, ENSCSEG00000012366, dgat2, rbp2a, dgat1a, ENSCSEG00000000899, LOC103379815, daglb, ENSCSEG00000001250, cel.2, LOC103389307, dagla, rbp4, ENSCSEG00000006796, pnpla2, LOC103397968, aadac, LOC103379249, LOC103396997, lipea, LOC103394749, lipeb, LOC103380524, lipib, LOC103387723, ENSCSEG00000016868, ENSCSEG00000017404, nlgn3b, lipca, lpl2a, lipg, LOC103399738, rpe65a, LOC103379797, ENSCSEG00000006409, rlbp1a, rbp3, rpp14, cyp26b1, aldh1a2, cyp1a, ENSCSEG00000002174, LOC103383478, LOC103387006, LOC103387007, LOC103378914, cyp1b1, LOC103380488, cyp2u1, cyp4t8, ENSCSEG00000002606, ENSCSEG00000002611, ENSCSEG00000006720, ENSCSEG00000006722, LOC103399374, LOC103379000, LOC103397977, LOC103385178, LOC103379404, LOC103380456, ENSCSEG00000013291, ugt5g1, ENSCSEG00000014073, LOC103392321, ENSCSEG00000018671, LOC103397605, LOC103397604, LOC103397603, ENSCSEG00000019213, LOC103395488, LOC103379744, LOC103386861, cbr4, LOC103379849, hsd11b1la, LOC103399936, LOC103390633, hsd11b2, rdh14b, dhrs4, wwox, ENSCSEG00000008589, ENSCSEG00000008593, bdh2, mdh1b, sdr42e1, LOC103381690, akr1a1a, sdr42e2, LOC103396032, LOC103396033, LOC103384179, htatip2, hsd17b14, hsd3b7, bco1